(R)-pantothenate biosynthesis in Paenibacillus polysaccharolyticus

Class: Cofactor biosynthesis. Proteins placed by automatic annotation (unreviewed entries).

Sub-pathway: (R)-pantoate from 3-methyl-2-oxobutanoate
Step 1 of 2: 3-methyl-2-oxobutanoate hydroxymethyltransferase (EC 2.1.2.11). Genes: panB (SAMN05720606_103322, A0A1G5EJT9)
  (6R)-5,10-methylene-5,6,7,8-tetrahydrofolate + 3-methyl-2-oxobutanoate + H2O = 2-dehydropantoate + (6S)-5,6,7,8-tetrahydrofolate [RHEA:11824]
Step 2 of 2: 2-dehydropantoate 2-reductase (EC 1.1.1.169). Genes: SAMN05720606_102213 (A0A1G5CUX2), SAMN05720606_116173 (A0A1G5KSP7)
  (R)-pantoate + NADP(+) = 2-dehydropantoate + NADPH + H(+) [RHEA:16233]

Sub-pathway: beta-alanine from L-aspartate
Step 1 of 1: aspartate 1-decarboxylase (EC 4.1.1.11). Genes: panD (SAMN05720606_103320, A0A1G5EJN9)
  L-aspartate + H(+) = beta-alanine + CO2 [RHEA:19497]

Sub-pathway: (R)-pantothenate from (R)-pantoate and beta-alanine
Step 1 of 1: pantoate--beta-alanine ligase (AMP-forming) (EC 6.3.2.1). Genes: panC (SAMN05720606_103321, A0A1G5EJR9)
  (R)-pantoate + beta-alanine + ATP = (R)-pantothenate + AMP + diphosphate + H(+) [RHEA:10912]
